N(7)-methylguanine-tRNA biosynthesis in Marinobacter persicus

Class: tRNA modification. Proteins placed by automatic annotation (unreviewed entries).

Member: tRNA (guanine(46)-N(7))-methyltransferase (EC 2.1.1.33). Genes: trmB (SAMN05216429_104214, A0A1I3T8J6)
  guanosine(46) in tRNA + S-adenosyl-L-methionine = N(7)-methylguanosine(46) in tRNA + S-adenosyl-L-homocysteine [RHEA:42708]
